# Terpenoid backbone biosynthesis - Polaribacter vadi
KEGG pathway pob00900
Organism: Polaribacter vadi (Prokaryotes > Bacteria > Bacteroidota > Polaribacter)
Projected from a reference pathway through KEGG orthologs, so not all of it need apply to this organism.
Class: Metabolism > Metabolism of terpenoids and polyketides

Terpenoids, also known as isoprenoids, are a large class of natural products consisting of isoprene (C5) units. There are two biosynthetic pathways, the mevalonate pathway and the non-mevalonate pathway or the MEP/DOXP pathway, for the terpenoid building blocks: isopentenyl diphosphate (IPP) and dimethylallyl diphosphate (DMAPP). The action of prenyltransferases then generates higher-order building blocks: geranyl diphosphate (GPP), farsenyl diphosphate (FPP), and geranylgeranyl diphosphate (GGPP), which are the precursors of monoterpenoids (C10), sesquiterpenoids (C15), and diterpenoids (C20), respectively. Condensation of these building blocks gives rise to the precursors of sterols (C30) and carotenoids (C40). The MEP/DOXP pathway is absent in higher animals and fungi, but in green plants the MEP/DOXP and mevalonate pathways co-exist in separate cellular compartments. The MEP/DOXP pathway, operating in the plastids, is responsible for the formation of essential oil monoterpenes and linalyl acetate, some sesquiterpenes, diterpenes, and carotenoids and phytol. The mevalonate pathway, operating in the cytosol, gives rise to triterpenes, sterols, and most sesquiterpenes.

C10-C20 isoprenoid biosynthesis, bacteria (module M00364, complete in this genome):
(1) Dimethylallyl diphosphate + Isopentenyl diphosphate => Geranyl diphosphate. Dimethylallyl diphosphate + Isopentenyl diphosphate <=> Diphosphate + Geranyl diphosphate (R01658, EC 2.5.1.1). Catalysed by geranylgeranyl diphosphate synthase, type II: LPB03_11130.
(2) Geranyl diphosphate + Isopentenyl diphosphate => trans,trans-Farnesyl diphosphate. Geranyl diphosphate + Isopentenyl diphosphate <=> Diphosphate + trans,trans-Farnesyl diphosphate (R02003, EC 2.5.1.10). Catalysed by geranylgeranyl diphosphate synthase, type II: LPB03_11130.
(3) trans,trans-Farnesyl diphosphate + Isopentenyl diphosphate => Geranylgeranyl diphosphate. trans,trans-Farnesyl diphosphate + Isopentenyl diphosphate <=> Diphosphate + Geranylgeranyl diphosphate (R02061, EC 2.5.1.29). Catalysed by geranylgeranyl diphosphate synthase, type II: LPB03_11130.

C5 isoprenoid biosynthesis, mevalonate pathway (module M00095, partly present):
(1) Acetyl-CoA <=> Acetoacetyl-CoA. 2 Acetyl-CoA <=> CoA + Acetoacetyl-CoA (R00238, EC 2.3.1.9). Catalysed by acetyl-CoA C-acetyltransferase: LPB03_04645.
(2) Acetoacetyl-CoA + Acetyl-CoA => (S)-3-Hydroxy-3-methylglutaryl-CoA. Reaction R01978. No gene is listed for this step.
(3) (S)-3-Hydroxy-3-methylglutaryl-CoA => (R)-Mevalonate. Reaction R02082. No gene is listed for this step.
(4) (R)-Mevalonate => (R)-5-Phosphomevalonate. ATP + (R)-Mevalonate <=> ADP + (R)-5-Phosphomevalonate (R02245, EC 2.7.1.36). Catalysed by mevalonate kinase: LPB03_07550.
(5) (R)-5-Phosphomevalonate => (R)-5-Diphosphomevalonate. Reaction R03245. No gene is listed for this step.
(6) (R)-5-Diphosphomevalonate => Isopentenyl diphosphate. ATP + (R)-5-Diphosphomevalonate <=> ADP + Orthophosphate + Isopentenyl diphosphate + CO2 (R01121, EC 4.1.1.33). Catalysed by diphosphomevalonate decarboxylase: LPB03_07560.
(7) Isopentenyl diphosphate <=> Dimethylallyl diphosphate (R01123, EC 5.3.3.2). Catalysed by isopentenyl-diphosphate Delta-isomerase: LPB03_04115, LPB03_05795.

Further reactions:
(S)-3-Hydroxy-3-methylglutaryl-CoA <=> (R)-Mevalonate. (R)-Mevalonate + CoA + 2 NAD+ <=> (S)-3-Hydroxy-3-methylglutaryl-CoA + 2 NADH + 2 H+ (R02081, EC 1.1.1.88). Catalysed by hydroxymethylglutaryl-CoA reductase: LPB03_07610.
D-Glyceraldehyde 3-phosphate + Pyruvate <=> 1-Deoxy-D-xylulose 5-phosphate. Pyruvate + D-Glyceraldehyde 3-phosphate <=> 1-Deoxy-D-xylulose 5-phosphate + CO2 (R05636, EC 2.2.1.7). Catalysed by 1-deoxy-D-xylulose-5-phosphate synthase: LPB03_14460.
trans,trans-Farnesyl diphosphate => di-trans,poly-cis-Undecaprenyl diphosphate. trans,trans-Farnesyl diphosphate + 8 Isopentenyl diphosphate <=> di-trans,poly-cis-Undecaprenyl diphosphate + 8 Diphosphate (R06447, EC 2.5.1.31). Catalysed by undecaprenyl diphosphate synthase: LPB03_13130.
trans,trans-Farnesyl diphosphate => all-trans-Octaprenyl diphosphate. trans,trans-Farnesyl diphosphate + 5 Isopentenyl diphosphate <=> all-trans-Octaprenyl diphosphate + 5 Diphosphate (R09248, EC 2.5.1.90). Catalysed by octaprenyl-diphosphate synthase: LPB03_13215.
S-Farnesyl protein => Protein C-terminal S-farnesyl-L-cysteine. S-Farnesyl protein + H2O <=> Protein C-terminal S-farnesyl-L-cysteine + Peptide (R09845, EC 3.4.24.84). Catalysed by STE24 endopeptidase: LPB03_04155.

Modules complete in this genome:
C10-C20 isoprenoid biosynthesis, bacteria (M00364)
